EMBL GEMs Komagataeibacter hansenii ATCC 23769: Vitamins and Cofactor Biosynthesis
Organism: Komagataeibacter hansenii ATCC 23769
5 reactions and 3 genes.
The model file names no subsystems; reactions are grouped by the subsystem or pathway that their identifiers have in BiGG, VMH, KEGG or MetaCyc, so a group may be only a fragment of its pathway.

- 2 S-Adenosyl-L-methionine + Coproporphyrinogen III + 2 NADPH + 2 Ferredoxin (oxidized form 4:2) -> 2 CO2 + 2 5'-Deoxyadenosine + 2 H+ + 2 L-Methionine + 2 NADP+ + Protoporphyrinogen IX + 2 Ferredoxin (reduced form 4:2) in the cytosol. Oxygen Independent coproporphyrinogen-III oxidase, encoded by WP_080545398.1.
- 4-Amino-5-hydroxymethyl-2-methylpyrimidine + CTP -> 4-Amino-2-methyl-5-phosphomethylpyrimidine + CDP + H+ in the cytosol. Hydroxymethylpyrimidine kinase (CTP), encoded by WP_003622128.1.
- 4-Amino-5-hydroxymethyl-2-methylpyrimidine + UTP -> 4-Amino-2-methyl-5-phosphomethylpyrimidine + H+ + UDP in the cytosol. Hydroxymethylpyrimidine kinase (UTP), encoded by WP_003622128.1.
- 4-Amino-5-hydroxymethyl-2-methylpyrimidine + GTP -> 4-Amino-2-methyl-5-phosphomethylpyrimidine + GDP + H+ in the cytosol. Hydroxymethylpyrimidine kinase (GTP), encoded by WP_003622128.1.
- D-4'-Phosphopantothenate + CTP + L-Cysteine -> N-((R)-4-Phosphopantothenoyl)-L-cysteine + CDP + H+ + Phosphate in the cytosol. Phosphopantothenate-cysteine ligase (EC 6.3.2.5), encoded by WP_003618380.1.

Genes: WP_080545398.1, WP_003622128.1, WP_003618380.1